LPS lipid A biosynthesis in Paraburkholderia megapolitana

Class: Bacterial outer membrane biogenesis. Proteins placed by automatic annotation (unreviewed entries).

Member: UDP-N-acetylglucosamine diphosphorylase (EC 2.7.7.23); glucosamine-1-phosphate N-acetyltransferase (EC 2.3.1.157). Genes: glmU (SAMN05192543_108257, A0A1I3SNB7)
  N-acetyl-alpha-D-glucosamine 1-phosphate + UTP + H(+) = UDP-N-acetyl-alpha-D-glucosamine + diphosphate [RHEA:13509]
  alpha-D-glucosamine 1-phosphate + acetyl-CoA = N-acetyl-alpha-D-glucosamine 1-phosphate + CoA + H(+) [RHEA:13725]
Member: UDP-3-O-(3-hydroxymyristoyl)glucosamine N-acyltransferase (EC 2.3.1.191). Genes: lpxD (SAMN05192543_105297, A0A1I3NAB4)
  a UDP-3-O-[(3R)-3-hydroxyacyl]-alpha-D-glucosamine + a (3R)-hydroxyacyl-[ACP] = a UDP-2-N,3-O-bis[(3R)-3-hydroxyacyl]-alpha-D-glucosamine + holo-[ACP] + H(+) [RHEA:53836]
Member: lipid-A-disaccharide synthase (EC 2.4.1.182). Genes: lpxB (SAMN05192543_105294, A0A1I3NA33)
  a lipid X + a UDP-2-N,3-O-bis[(3R)-3-hydroxyacyl]-alpha-D-glucosamine = a lipid A disaccharide + UDP + H(+) [RHEA:67828]
